# Glyoxylate and dicarboxylate metabolism - Pseudomonas fakonensis
KEGG pathway pfak00630
Organism: Pseudomonas fakonensis (Prokaryotes > Bacteria > other Gammaproteobacteria > Pseudomonas)
Derived from the reference map by orthology, which does not show that the pathway is active here.
Class: Metabolism > Carbohydrate metabolism

## Glyoxylate cycle (module M00012, partly present)
1) Acetyl-CoA + Oxaloacetate <=> Citrate. Citrate + CoA <=> Acetyl-CoA + H2O + Oxaloacetate (R00351, EC 2.3.3.1). Catalysed by citrate synthase: gltA (KSS94_18280).
2) Citrate <=> cis-Aconitate. Citrate <=> cis-Aconitate + H2O (R01325, EC 4.2.1.3). Catalysed by aconitate hydratase: acnA (KSS94_08405), acnA (KSS94_12485); aconitate hydratase 2 / 2-methylisocitrate dehydratase: acnB (KSS94_09610).
3) cis-Aconitate <=> Isocitrate. Isocitrate <=> cis-Aconitate + H2O (R01900, EC 4.2.1.3). Catalysed by aconitate hydratase: acnA; aconitate hydratase 2 / 2-methylisocitrate dehydratase: acnB.
4) Isocitrate => Glyoxylate. Isocitrate <=> Succinate + Glyoxylate (R00479, EC 4.1.3.1). Catalysed by isocitrate/methylisocitrate lyase: aceA (KSS94_17505).
5) Acetyl-CoA + Glyoxylate <=> (S)-Malate. (S)-Malate + CoA <=> Acetyl-CoA + H2O + Glyoxylate (R00472, EC 2.3.3.9). Catalysed by malate synthase: KSS94_02055, KSS94_12240.
6) (S)-Malate <=> Oxaloacetate. Reaction R00342. No gene is listed for this step.

## Further reactions
Acetyl-CoA => Acetoacetyl-CoA. 2 Acetyl-CoA <=> CoA + Acetoacetyl-CoA (R00238, EC 2.3.1.9). Catalysed by acetyl-CoA C-acetyltransferase: KSS94_23710, KSS94_04245, KSS94_13335, KSS94_17845.
(R)-3-Hydroxybutanoyl-CoA => Crotonoyl-CoA. (R)-3-Hydroxybutanoyl-CoA <=> Crotonoyl-CoA + H2O (R03027, EC 4.2.1.55). Catalysed by 3-hydroxybutyryl-CoA dehydratase: KSS94_07190.
(2S)-Ethylmalonyl-CoA <=> (2R)-Ethylmalonyl-CoA (R09979, EC 5.1.99.1). Catalysed by methylmalonyl-CoA/ethylmalonyl-CoA epimerase: KSS94_10680.
Propanoyl-CoA => (S)-Methylmalonyl-CoA. ATP + Propanoyl-CoA + HCO3- <=> ADP + Orthophosphate + (S)-Methylmalonyl-CoA (R01859, EC 6.4.1.3). Catalysed by acetyl-CoA/propionyl-CoA/long-chain acyl-CoA carboxylase, biotin carboxylase, biotin carboxyl carrier protein: KSS94_10995.
(S)-Methylmalonyl-CoA => (R)-Methylmalonyl-CoA. (R)-Methylmalonyl-CoA <=> (S)-Methylmalonyl-CoA (R02765, EC 5.1.99.1). Catalysed by methylmalonyl-CoA/ethylmalonyl-CoA epimerase: KSS94_10680.
2-Phosphoglycolate => Glycolate. 2-Phosphoglycolate + H2O <=> Glycolate + Orthophosphate (R01334, EC 3.1.3.18). Catalysed by phosphoglycolate phosphatase: KSS94_00230, KSS94_02375, KSS94_07750.
Glycolate + Oxygen <=> Glyoxylate + Hydrogen peroxide (R00475, EC 1.1.3.15). Catalysed by glycolate dehydrogenase FAD-linked subunit: glcD (KSS94_12220); glycolate dehydrogenase FAD-binding subunit: glcE (KSS94_12225); glycolate dehydrogenase iron-sulfur subunit: glcF (KSS94_12230).
Hydrogen peroxide => Oxygen. 2 Hydrogen peroxide <=> Oxygen + 2 H2O (R00009, EC 1.11.1.6). Catalysed by catalase: katE (KSS94_00335), KSS94_02740, KSS94_16305.
Glycine => L-Serine. 5,10-Methylenetetrahydrofolate + Glycine + H2O <=> Tetrahydrofolate + L-Serine (R00945, EC 2.1.2.1). Catalysed by glycine hydroxymethyltransferase: KSS94_23325, KSS94_01840.
Hydroxypyruvate => D-Glycerate. D-Glycerate + NAD+ <=> Hydroxypyruvate + NADH + H+ (R01388, EC 1.1.1.29, 1.1.1.81). Catalysed by glycerate dehydrogenase: KSS94_22855, KSS94_15145; glyoxylate/hydroxypyruvate/2-ketogluconate reductase: KSS94_04480.
Hydroxypyruvate => D-Glycerate. D-Glycerate + NADP+ <=> Hydroxypyruvate + NADPH + H+ (R01392, EC 1.1.1.79, 1.1.1.81). Catalysed by glyoxylate/hydroxypyruvate/2-ketogluconate reductase: KSS94_04480.
Glycine => Ammonia. Glycine + Tetrahydrofolate + NAD+ <=> 5,10-Methylenetetrahydrofolate + Ammonia + CO2 + NADH + H+ (R01221, EC 1.4.1.27). Catalysed by glycine cleavage system P protein (glycine dehydrogenase): gcvP (KSS94_00965), gcvP (KSS94_21775); dihydrolipoyl dehydrogenase: lpdA (KSS94_26935), lpdA (KSS94_18245), lpdA (KSS94_19420); glycine cleavage system T protein (aminomethyltransferase): gcvT (KSS94_00955), gcvT (KSS94_21785); glycine cleavage system H protein: gcvH (KSS94_00960), gcvH (KSS94_21770).
Glyoxylate => 2-Hydroxy-3-oxopropanoate. 2 Glyoxylate <=> 2-Hydroxy-3-oxopropanoate + CO2 (R00013, EC 4.1.1.47). Catalysed by tartronate-semialdehyde synthase: gcl (KSS94_18860).
Formate <=> CO2. Formate + NAD+ <=> H+ + CO2 + NADH (R00519, EC 1.17.1.9). Catalysed by formate dehydrogenase major subunit: fdnG (KSS94_02765), fdhF (KSS94_08995); formate dehydrogenase iron-sulfur subunit: fdxH (KSS94_02770), KSS94_08990; formate dehydrogenase subunit delta: KSS94_09000; formate dehydrogenase subunit gamma: KSS94_02775, KSS94_08985.
Glycolaldehyde <=> Glycolate. Glycolaldehyde + NAD+ + H2O <=> Glycolate + NADH + H+ (R01333, EC 1.2.1.21). Catalysed by lactaldehyde dehydrogenase / glycolaldehyde dehydrogenase: aldA (KSS94_13155).
Glycolate <=> Glyoxylate. Glycolate + NADP+ <=> Glyoxylate + NADPH + H+ (R00465, EC 1.1.1.79). Catalysed by glyoxylate/hydroxypyruvate/2-ketogluconate reductase: KSS94_04480.
Glycolate => Glyoxylate. Glycolate + Acceptor <=> Glyoxylate + Reduced acceptor (R00476, EC 1.1.99.14). Catalysed by glycolate dehydrogenase FAD-linked subunit: glcD; glycolate dehydrogenase FAD-binding subunit: glcE; glycolate dehydrogenase iron-sulfur subunit: glcF.
Glycolate <=> Glyoxylate. Glycolate + NAD+ <=> Glyoxylate + NADH + H+ (R00717, EC 1.1.1.29). Catalysed by glycerate dehydrogenase: KSS94_22855, KSS94_15145.
L-Glutamate => L-Glutamine. ATP + L-Glutamate + Ammonia <=> ADP + Orthophosphate + L-Glutamine (R00253, EC 6.3.1.2). Catalysed by glutamine synthetase: glnA (KSS94_25095), KSS94_26585, KSS94_01005, KSS94_01010, KSS94_10785, KSS94_13675, glnT (KSS94_16895), KSS94_19895.
Hydroxypyruvate <=> 2-Hydroxy-3-oxopropanoate (R01394, EC 5.3.1.22). Catalysed by hydroxypyruvate isomerase: hyi (KSS94_18865).
D-Glycerate <=> 2-Hydroxy-3-oxopropanoate. D-Glycerate + NAD+ <=> 2-Hydroxy-3-oxopropanoate + NADH + H+ (R01745, EC 1.1.1.60). Catalysed by 2-hydroxy-3-oxopropionate reductase: KSS94_18870.
D-Glycerate <=> 2-Hydroxy-3-oxopropanoate. D-Glycerate + NADP+ <=> 2-Hydroxy-3-oxopropanoate + NADPH + H+ (R01747, EC 1.1.1.60). Catalysed by 2-hydroxy-3-oxopropionate reductase: KSS94_18870.
D-Glycerate => 2-Phospho-D-glycerate. D-Glycerate + ATP <=> 2-Phospho-D-glycerate + ADP (R08572, EC 2.7.1.165). Catalysed by glycerate 2-kinase: KSS94_12850; glycerate 2-kinase: KSS94_18875.
Acetate => Acetyl-CoA. ATP + Acetate + CoA <=> AMP + Diphosphate + Acetyl-CoA (R00235, EC 6.2.1.1). Catalysed by acetyl-CoA synthetase: acs (KSS94_03830), KSS94_17855, acs (KSS94_19565).
(R,R)-Tartaric acid <=> Oxaloacetate. (R,R)-Tartaric acid <=> Oxaloacetate + H2O (R00339, EC 4.2.1.32). Catalysed by L(+)-tartrate dehydratase alpha subunit: ttdA (KSS94_10505); L(+)-tartrate dehydratase beta subunit: ttdB (KSS94_10510).
4-Hydroxy-2-oxoglutarate <=> Pyruvate + Glyoxylate (R00470, EC 4.1.3.42). Catalysed by 2-dehydro-3-deoxyphosphogluconate aldolase / (4S)-4-hydroxy-2-oxoglutarate aldolase: KSS94_21610.
N-Formylderivatives => Formate. N-Formyl-L-glutamate + H2O <=> Formate + L-Glutamate (R00525, EC 3.5.1.68). Catalysed by N-formylglutamate deformylase: hutG (KSS94_25005).
N-Formylderivatives => Formate. 10-Formyltetrahydrofolate + H2O <=> Formate + Tetrahydrofolate (R00944, EC 3.5.1.10). Catalysed by formyltetrahydrofolate deformylase: purU (KSS94_01865), purU (KSS94_05220), purU (KSS94_16905).

## Modules complete in this genome
Glycine cleavage system (M00621)
